L-histidine biosynthesis in Nocardioides ginsengisegetis

Class: Amino-acid biosynthesis. Proteins placed by automatic annotation (unreviewed entries).

Sub-pathway: L-histidine from 5-phospho-alpha-D-ribose 1-diphosphate
Step 1 of 9: ATP phosphoribosyltransferase (EC 2.4.2.17). Genes: hisG (FB382_001411, A0A7W3IYT8)
  1-(5-phospho-beta-D-ribosyl)-ATP + diphosphate = 5-phospho-alpha-D-ribose 1-diphosphate + ATP [RHEA:18473]
Step 2 of 9: phosphoribosyl-ATP diphosphatase (EC 3.6.1.31). Genes: hisE (FB382_001410, A0A7W3IYW0)
  1-(5-phospho-beta-D-ribosyl)-ATP + H2O = 1-(5-phospho-beta-D-ribosyl)-5'-AMP + diphosphate + H(+) [RHEA:22828]
Step 3 of 9: phosphoribosyl-AMP cyclohydrolase (EC 3.5.4.19); phosphoribosyl-ATP diphosphatase (EC 3.6.1.31). Genes: hisI (FB382_002164, A0A7W3J044)
  1-(5-phospho-beta-D-ribosyl)-5'-AMP + H2O = 1-(5-phospho-beta-D-ribosyl)-5-[(5-phospho-beta-D-ribosylamino)methylideneamino]imidazole-4-carboxamide [RHEA:20049]
  1-(5-phospho-beta-D-ribosyl)-ATP + H2O = 1-(5-phospho-beta-D-ribosyl)-5'-AMP + diphosphate + H(+) [RHEA:22828]
Step 4 of 9: 1-(5-phosphoribosyl)-5-[(5-phosphoribosylamino)methylideneamino]imidazole-4-carboxamide isomerase (EC 5.3.1.16). Genes: hisA (FB382_002171, A0A7W3P9N7)
  1-(5-phospho-beta-D-ribosyl)-5-[(5-phospho-beta-D-ribosylamino)methylideneamino]imidazole-4-carboxamide = 5-[(5-phospho-1-deoxy-D-ribulos-1-ylimino)methylamino]-1-(5-phospho-beta-D-ribosyl)imidazole-4-carboxamide [RHEA:15469]
Step 5 of 9: imidazole glycerol-phosphate synthase (EC 4.3.2.10). Genes: hisF (FB382_002170, A0A7W3P9X4)
  5-[(5-phospho-1-deoxy-D-ribulos-1-ylimino)methylamino]-1-(5-phospho-beta-D-ribosyl)imidazole-4-carboxamide + L-glutamine = D-erythro-1-(imidazol-4-yl)glycerol 3-phosphate + 5-amino-1-(5-phospho-beta-D-ribosyl)imidazole-4-carboxamide + L-glutamate + H(+) [RHEA:24793]
Step 5 of 9: imidazole glycerol-phosphate synthase (EC 4.3.2.10); glutaminase (EC 3.5.1.2). Genes: FB382_002173 (A0A7W3J070)
  5-[(5-phospho-1-deoxy-D-ribulos-1-ylimino)methylamino]-1-(5-phospho-beta-D-ribosyl)imidazole-4-carboxamide + L-glutamine = D-erythro-1-(imidazol-4-yl)glycerol 3-phosphate + 5-amino-1-(5-phospho-beta-D-ribosyl)imidazole-4-carboxamide + L-glutamate + H(+) [RHEA:24793]
  L-glutamine + H2O = L-glutamate + NH4(+) [RHEA:15889]
Step 6 of 9: imidazoleglycerol-phosphate dehydratase (EC 4.2.1.19). Genes: hisB (FB382_002174, A0A7W3J079)
  D-erythro-1-(imidazol-4-yl)glycerol 3-phosphate = 3-(imidazol-4-yl)-2-oxopropyl phosphate + H2O [RHEA:11040]
Step 7 of 9: histidinol-phosphate transaminase (EC 2.6.1.9). Genes: hisC (FB382_002175, A0A7W3J0E1)
  L-histidinol phosphate + 2-oxoglutarate = 3-(imidazol-4-yl)-2-oxopropyl phosphate + L-glutamate [RHEA:23744]
Step 8 of 9: histidinol-phosphatase (EC 3.1.3.15). Genes: FB382_000856 (A0A7W3IXR3)
  L-histidinol phosphate + H2O = L-histidinol + phosphate [RHEA:14465]
Step 9 of 9: histidinol dehydrogenase (EC 1.1.1.23). Genes: hisD (FB382_002176, A0A7W3J0C1)
  L-histidinol + 2 NAD(+) + H2O = L-histidine + 2 NADH + 3 H(+) [RHEA:20641]
